Iqsec2
Organism: Mus musculus (translated from human by orthology)
Identifier: E9QAD8

Regulation collected from pathway and interaction resources:
- Ar (Androgen receptor) regulates transcription of Iqsec2 [HTRIdb; PMID 20610535]